Quorum sensing - Oenococcus oeni
KEGG pathway ooe02024
Organism: Oenococcus oeni (Prokaryotes > Bacteria > Bacilli > Oenococcus)
Projected from a reference pathway through KEGG orthologs, so not all of it need apply to this organism.
Class: Cellular Processes > Cellular community - prokaryotes

## Interactions and regulation (reference wiring, genes placed by orthology)
- Oxygen activates OEOE_0143 [ciaH].
- OEOE_0143 [ciaH] activates OEOE_0142 [ciaR] by phosphorylation.
- OEOE_1562 [luxS] is linked to R-THMF (relation type not given).

## Genes
- OEOE_1562: Autoinducer AI2 synthesis LuxS-like protein [K07173; EC 4.4.1.21]
- OEOE_0883: glutamate:gamma-aminobutyrate antiporter, GGA family [K20265]
- OEOE_1463: Spermidine/putrescine-binding periplasmic protein [K02055]
- OEOE_1465: spermidine/putrescine ABC transporter permease protein [K02053]
- OEOE_1466: spermidine/putrescine ABC transporter permease protein [K02054]
- OEOE_1464: ABC-type spermidine/putrescine transport system, ATPase component [K02052]
- OEOE_0835: hypothetical protein [K09936]
- OEOE_0143: Signal transduction histidine kinase [K14982; EC 2.7.13.3]
- OEOE_0142: DNA-binding response regulator, OmpR family (Rec-wHTH domains) [K14983]
- OEOE_0840: ABC-type oligopeptide transport system, periplasmic component [K15580]
- OEOE_0841: ABC-type oligopeptide transport system, periplasmic component [K15580]
- OEOE_1610: ABC-type oligopeptide transport system, periplasmic component [K15580]
- OEOE_0842: ABC-type dipeptide/oligopeptide/nickel transport system, permease component [K15581]
- OEOE_0843: ABC-type dipeptide/oligopeptide/nickel transport system, permease component [K15582]
- OEOE_0844: ABC-type dipeptide/oligopeptide/nickel transport system, ATPase component [K15583]
- OEOE_0845: ABC-type oligopeptide transport system, ATPase component [K10823]
- OEOE_0545: Transcriptional regulator, xre family [K20373]
- OEOE_0195: Transcriptional regulator, xre family [K20374]
- OEOE_1615: ABC-type dipeptide/oligopeptide/nickel transport system, periplasmic component [K02035]
- OEOE_1617: ABC-type dipeptide/oligopeptide/nickel transport system, permease component [K02033]
- OEOE_1616: ABC-type dipeptide/oligopeptide/nickel transport system, permease component [K02034]
- OEOE_1619: ABC-type dipeptide/oligopeptide/nickel transport system, ATPase component [K02031]
- OEOE_1618: ABC-type dipeptide/oligopeptide/nickel transport system, ATPase component [K02032]
- OEOE_1862: Preprotein translocase subunit YidC [K03217]
- OEOE_0914: Preprotein translocase subunit YidC [K03217]
- OEOE_1423: protein translocase subunit secE/sec61 gamma [K03073]
- OEOE_0405: Preprotein translocase subunit SecG [K03075]
- OEOE_0614: protein translocase subunit secY/sec61 alpha [K03076]
- OEOE_1288: protein translocase subunit yajC [K03210]
- OEOE_1321: protein translocase subunit secA [K03070; EC 7.4.2.8]
- OEOE_0455: signal recognition particle-docking protein FtsY [K03110]
- OEOE_0457: signal recognition particle subunit FFH/SRP54 (srp54) [K03106; EC 3.6.5.4]
